# RNA processing > RNA modification > tRNA methylation > TRM9-TRM112 tRNA uridine-methyltransferase complex

Organism: Populus trichocarpa
Source: MapMan bin assignment (PLAZA 5.0)

RNA processing > RNA modification > tRNA methylation > TRM9-TRM112 tRNA uridine-methyltransferase complex > component TRM9 (1):
LOC7495129

RNA processing > RNA modification > tRNA methylation > TRM9-TRM112 tRNA uridine-methyltransferase complex > component TRM112 (2):
- LOC7486599 (multifunctional methyltransferase subunit TRM112 homolog A)
- LOC7495155 (multifunctional methyltransferase subunit TRM112 homolog A)

Identifier: 16.5.7.4
Parent bin: RNA processing > RNA modification > tRNA methylation
Child terms with annotated genes: RNA processing > RNA modification > tRNA methylation > TRM9-TRM112 tRNA uridine-methyltransferase complex > component TRM9 (1); RNA processing > RNA modification > tRNA methylation > TRM9-TRM112 tRNA uridine-methyltransferase complex > component TRM112 (2)
